Reactions with no subsystem in Saccharomyces cerevisiae S288C (part 16 of 34)
Subsystem of ecMitoYeast_batch_w_carriers (mitoYeast-GEM), a genome-scale metabolic model of Saccharomyces cerevisiae S288C. It holds 4794 reactions and 1182 genes.

- 14.32 ATP [mitochondrion] + 14.32 H2O [mitochondrion] + 18 PMF [mitochondrial intermembrane space] + holo_prot_P53230 [cytoplasm] + 0.0047081 holo_prot_P40051 [mitochondrion] + 0.0047081 holo_prot_P10507 [mitochondrion] + 0.0047081 holo_prot_P11914 [mitochondrion] + 0.0119136 holo_prot_P0CS90 [mitochondrion] + 0.0238272 holo_prot_P38523 [mitochondrion] + 0.0119136 holo_prot_P42949 [mitochondrion] + 0.0119136 holo_prot_Q01852 [mitochondrion] + 0.0119136 holo_prot_Q07914 [mitochondrion] + 0.0119136 holo_prot_P32897 [mitochondrial membrane] + 0.0119136 holo_prot_P39515 [mitochondrial membrane] + 0.0119136 holo_prot_P53220 [mitochondrial membrane] + 0.0119136 holo_prot_Q02776 [mitochondrial membrane] + 0.00497222 holo_prot_P07213 [mitochondrial outer membrane] + 0.00994444 holo_prot_P23644 [mitochondrial outer membrane] + 0.00994444 holo_prot_P33448 [mitochondrial outer membrane] + 0.00497222 holo_prot_P35180 [mitochondrial outer membrane] + 0.00994444 holo_prot_P49334 [mitochondrial outer membrane] + 0.00994444 holo_prot_P53507 [mitochondrial outer membrane] + 0.00994444 holo_prot_P80967 [mitochondrial outer membrane] -> 14.32 ADP [mitochondrion] + 14.32 H+ [mitochondrion] + 14.32 phosphate [mitochondrion] + 18 PMF [mitochondrion] + prot_presequence [mitochondrion] + holo_prot_P53230 [mitochondrion]. holo_prot_P53230 translocation, encoded by TOM5 [YPR133W-A] and TOM6 [YOR045W] and TOM7 [YNL070W] and TOM20 [YGR082W] and TOM22 [YNL131W] and TOM40 [YMR203W] and TOM70 [YNL121C] and TIM17 [YJL143W] and TIM21 [YGR033C] and TIM23 [YNR017W] and TIM50 [YPL063W] and TIM44 [YIL022W] and PAM16 [YJL104W] and PAM18 [YLR008C] and SSC1 [YJR045C] and MGE1 [YOR232W] and MAS1 [YLR163C] and MAS2 [YHR024C] and ICP55 [YER078C] and TAM41 [YGR046W].
- 16.92 ATP [mitochondrion] + 16.92 H2O [mitochondrion] + 16.2 PMF [mitochondrial intermembrane space] + holo_prot_P53264 [cytoplasm] + 0.0047081 holo_prot_P10507 [mitochondrion] + 0.0047081 holo_prot_P11914 [mitochondrion] + 0.0119136 holo_prot_P0CS90 [mitochondrion] + 0.0238272 holo_prot_P38523 [mitochondrion] + 0.0119136 holo_prot_P42949 [mitochondrion] + 0.0119136 holo_prot_Q01852 [mitochondrion] + 0.0119136 holo_prot_Q07914 [mitochondrion] + 0.0119136 holo_prot_P32897 [mitochondrial membrane] + 0.0119136 holo_prot_P39515 [mitochondrial membrane] + 0.0119136 holo_prot_P53220 [mitochondrial membrane] + 0.0119136 holo_prot_Q02776 [mitochondrial membrane] + 0.00497222 holo_prot_P07213 [mitochondrial outer membrane] + 0.00994444 holo_prot_P23644 [mitochondrial outer membrane] + 0.00994444 holo_prot_P33448 [mitochondrial outer membrane] + 0.00497222 holo_prot_P35180 [mitochondrial outer membrane] + 0.00994444 holo_prot_P49334 [mitochondrial outer membrane] + 0.00994444 holo_prot_P53507 [mitochondrial outer membrane] + 0.00994444 holo_prot_P80967 [mitochondrial outer membrane] -> 16.92 ADP [mitochondrion] + 16.92 H+ [mitochondrion] + 16.92 phosphate [mitochondrion] + 16.2 PMF [mitochondrion] + prot_presequence [mitochondrion] + holo_prot_P53264 [mitochondrion]. holo_prot_P53264 translocation, encoded by TOM5 [YPR133W-A] and TOM6 [YOR045W] and TOM7 [YNL070W] and TOM20 [YGR082W] and TOM22 [YNL131W] and TOM40 [YMR203W] and TOM70 [YNL121C] and TIM17 [YJL143W] and TIM21 [YGR033C] and TIM23 [YNR017W] and TIM50 [YPL063W] and TIM44 [YIL022W] and PAM16 [YJL104W] and PAM18 [YLR008C] and SSC1 [YJR045C] and MGE1 [YOR232W] and MAS1 [YLR163C] and MAS2 [YHR024C] and CLD1 [YGR110W].
- 15.84 ATP [mitochondrion] + 15.84 H2O [mitochondrion] + holo_prot_P53312 [cytoplasm] + 0.0047081 holo_prot_P40051 [mitochondrion] + 0.0047081 holo_prot_P10507 [mitochondrion] + 0.0047081 holo_prot_P11914 [mitochondrion] + 0.0119136 holo_prot_P0CS90 [mitochondrion] + 0.0238272 holo_prot_P38523 [mitochondrion] + 0.0119136 holo_prot_P42949 [mitochondrion] + 0.0119136 holo_prot_Q01852 [mitochondrion] + 0.0119136 holo_prot_Q07914 [mitochondrion] + 0.0119136 holo_prot_P32897 [mitochondrial membrane] + 0.0119136 holo_prot_P39515 [mitochondrial membrane] + 0.0119136 holo_prot_P53220 [mitochondrial membrane] + 0.0119136 holo_prot_Q02776 [mitochondrial membrane] + 0.00497222 holo_prot_P07213 [mitochondrial outer membrane] + 0.00994444 holo_prot_P23644 [mitochondrial outer membrane] + 0.00994444 holo_prot_P33448 [mitochondrial outer membrane] + 0.00497222 holo_prot_P35180 [mitochondrial outer membrane] + 0.00994444 holo_prot_P49334 [mitochondrial outer membrane] + 0.00994444 holo_prot_P53507 [mitochondrial outer membrane] + 0.00994444 holo_prot_P80967 [mitochondrial outer membrane] -> 15.84 ADP [mitochondrion] + 15.84 H+ [mitochondrion] + 15.84 phosphate [mitochondrion] + prot_presequence [mitochondrion] + holo_prot_P53312 [mitochondrion]. holo_prot_P53312 translocation, encoded by TOM5 [YPR133W-A] and TOM6 [YOR045W] and TOM7 [YNL070W] and TOM20 [YGR082W] and TOM22 [YNL131W] and TOM40 [YMR203W] and TOM70 [YNL121C] and TIM17 [YJL143W] and TIM21 [YGR033C] and TIM23 [YNR017W] and TIM50 [YPL063W] and TIM44 [YIL022W] and PAM16 [YJL104W] and PAM18 [YLR008C] and SSC1 [YJR045C] and MGE1 [YOR232W] and MAS1 [YLR163C] and MAS2 [YHR024C] and ICP55 [YER078C] and LSC2 [YGR244C].
- 18.48 ATP [mitochondrion] + 18.48 H2O [mitochondrion] + 1.8 PMF [mitochondrial intermembrane space] + holo_prot_P53318 [cytoplasm] + 0.0047081 holo_prot_P40051 [mitochondrion] + 0.0047081 holo_prot_P10507 [mitochondrion] + 0.0047081 holo_prot_P11914 [mitochondrion] + 0.0119136 holo_prot_P0CS90 [mitochondrion] + 0.0238272 holo_prot_P38523 [mitochondrion] + 0.0119136 holo_prot_P42949 [mitochondrion] + 0.0119136 holo_prot_Q01852 [mitochondrion] + 0.0119136 holo_prot_Q07914 [mitochondrion] + 0.0119136 holo_prot_P32897 [mitochondrial membrane] + 0.0119136 holo_prot_P39515 [mitochondrial membrane] + 0.0119136 holo_prot_P53220 [mitochondrial membrane] + 0.0119136 holo_prot_Q02776 [mitochondrial membrane] + 0.00497222 holo_prot_P07213 [mitochondrial outer membrane] + 0.00994444 holo_prot_P23644 [mitochondrial outer membrane] + 0.00994444 holo_prot_P33448 [mitochondrial outer membrane] + 0.00497222 holo_prot_P35180 [mitochondrial outer membrane] + 0.00994444 holo_prot_P49334 [mitochondrial outer membrane] + 0.00994444 holo_prot_P53507 [mitochondrial outer membrane] + 0.00994444 holo_prot_P80967 [mitochondrial outer membrane] -> 18.48 ADP [mitochondrion] + 18.48 H+ [mitochondrion] + 18.48 phosphate [mitochondrion] + 1.8 PMF [mitochondrion] + prot_presequence [mitochondrion] + holo_prot_P53318 [mitochondrion]. holo_prot_P53318 translocation, encoded by TOM5 [YPR133W-A] and TOM6 [YOR045W] and TOM7 [YNL070W] and TOM20 [YGR082W] and TOM22 [YNL131W] and TOM40 [YMR203W] and TOM70 [YNL121C] and TIM17 [YJL143W] and TIM21 [YGR033C] and TIM23 [YNR017W] and TIM50 [YPL063W] and TIM44 [YIL022W] and PAM16 [YJL104W] and PAM18 [YLR008C] and SSC1 [YJR045C] and MGE1 [YOR232W] and MAS1 [YLR163C] and MAS2 [YHR024C] and ICP55 [YER078C] and COQ6 [YGR255C].
- 12.52 ATP [mitochondrion] + 12.52 H2O [mitochondrion] + 2.7 PMF [mitochondrial intermembrane space] + holo_prot_P53598 [cytoplasm] + 0.0047081 holo_prot_P10507 [mitochondrion] + 0.0047081 holo_prot_P11914 [mitochondrion] + 0.0119136 holo_prot_P0CS90 [mitochondrion] + 0.0238272 holo_prot_P38523 [mitochondrion] + 0.0119136 holo_prot_P42949 [mitochondrion] + 0.0119136 holo_prot_Q01852 [mitochondrion] + 0.0119136 holo_prot_Q07914 [mitochondrion] + 0.0119136 holo_prot_P32897 [mitochondrial membrane] + 0.0119136 holo_prot_P39515 [mitochondrial membrane] + 0.0119136 holo_prot_P53220 [mitochondrial membrane] + 0.0119136 holo_prot_Q02776 [mitochondrial membrane] + 0.00497222 holo_prot_P07213 [mitochondrial outer membrane] + 0.00994444 holo_prot_P23644 [mitochondrial outer membrane] + 0.00994444 holo_prot_P33448 [mitochondrial outer membrane] + 0.00497222 holo_prot_P35180 [mitochondrial outer membrane] + 0.00994444 holo_prot_P49334 [mitochondrial outer membrane] + 0.00994444 holo_prot_P53507 [mitochondrial outer membrane] + 0.00994444 holo_prot_P80967 [mitochondrial outer membrane] -> 12.52 ADP [mitochondrion] + 12.52 H+ [mitochondrion] + 12.52 phosphate [mitochondrion] + 2.7 PMF [mitochondrion] + prot_presequence [mitochondrion] + holo_prot_P53598 [mitochondrion]. holo_prot_P53598 translocation, encoded by TOM5 [YPR133W-A] and TOM6 [YOR045W] and TOM7 [YNL070W] and TOM20 [YGR082W] and TOM22 [YNL131W] and TOM40 [YMR203W] and TOM70 [YNL121C] and TIM17 [YJL143W] and TIM21 [YGR033C] and TIM23 [YNR017W] and TIM50 [YPL063W] and TIM44 [YIL022W] and PAM16 [YJL104W] and PAM18 [YLR008C] and SSC1 [YJR045C] and MGE1 [YOR232W] and MAS1 [YLR163C] and MAS2 [YHR024C] and LSC1 [YOR142W].
- 32.44 ATP [mitochondrion] + 32.44 H2O [mitochondrion] + 10.8 PMF [mitochondrial intermembrane space] + holo_prot_P53848 [cytoplasm] + 0.0047081 holo_prot_P10507 [mitochondrion] + 0.0047081 holo_prot_P11914 [mitochondrion] + 0.0119136 holo_prot_P0CS90 [mitochondrion] + 0.0238272 holo_prot_P38523 [mitochondrion] + 0.0119136 holo_prot_P42949 [mitochondrion] + 0.0119136 holo_prot_Q01852 [mitochondrion] + 0.0119136 holo_prot_Q07914 [mitochondrion] + 0.0119136 holo_prot_P32897 [mitochondrial membrane] + 0.0119136 holo_prot_P39515 [mitochondrial membrane] + 0.0119136 holo_prot_P53220 [mitochondrial membrane] + 0.0119136 holo_prot_Q02776 [mitochondrial membrane] + 0.00497222 holo_prot_P07213 [mitochondrial outer membrane] + 0.00994444 holo_prot_P23644 [mitochondrial outer membrane] + 0.00994444 holo_prot_P33448 [mitochondrial outer membrane] + 0.00497222 holo_prot_P35180 [mitochondrial outer membrane] + 0.00994444 holo_prot_P49334 [mitochondrial outer membrane] + 0.00994444 holo_prot_P53507 [mitochondrial outer membrane] + 0.00994444 holo_prot_P80967 [mitochondrial outer membrane] -> 32.44 ADP [mitochondrion] + 32.44 H+ [mitochondrion] + 32.44 phosphate [mitochondrion] + 10.8 PMF [mitochondrion] + prot_presequence [mitochondrion] + holo_prot_P53848 [mitochondrion]. holo_prot_P53848 translocation, encoded by TOM5 [YPR133W-A] and TOM6 [YOR045W] and TOM7 [YNL070W] and TOM20 [YGR082W] and TOM22 [YNL131W] and TOM40 [YMR203W] and TOM70 [YNL121C] and TIM17 [YJL143W] and TIM21 [YGR033C] and TIM23 [YNR017W] and TIM50 [YPL063W] and TIM44 [YIL022W] and PAM16 [YJL104W] and PAM18 [YLR008C] and SSC1 [YJR045C] and MGE1 [YOR232W] and MAS1 [YLR163C] and MAS2 [YHR024C] and FOL1 [YNL256W].
- 30.24 ATP [mitochondrion] + 30.24 H2O [mitochondrion] + 4.5 PMF [mitochondrial intermembrane space] + holo_prot_P53852 [cytoplasm] + 0.0047081 holo_prot_P40051 [mitochondrion] + 0.0047081 holo_prot_P10507 [mitochondrion] + 0.0047081 holo_prot_P11914 [mitochondrion] + 0.0119136 holo_prot_P0CS90 [mitochondrion] + 0.0238272 holo_prot_P38523 [mitochondrion] + 0.0119136 holo_prot_P42949 [mitochondrion] + 0.0119136 holo_prot_Q01852 [mitochondrion] + 0.0119136 holo_prot_Q07914 [mitochondrion] + 0.0119136 holo_prot_P32897 [mitochondrial membrane] + 0.0119136 holo_prot_P39515 [mitochondrial membrane] + 0.0119136 holo_prot_P53220 [mitochondrial membrane] + 0.0119136 holo_prot_Q02776 [mitochondrial membrane] + 0.00497222 holo_prot_P07213 [mitochondrial outer membrane] + 0.00994444 holo_prot_P23644 [mitochondrial outer membrane] + 0.00994444 holo_prot_P33448 [mitochondrial outer membrane] + 0.00497222 holo_prot_P35180 [mitochondrial outer membrane] + 0.00994444 holo_prot_P49334 [mitochondrial outer membrane] + 0.00994444 holo_prot_P53507 [mitochondrial outer membrane] + 0.00994444 holo_prot_P80967 [mitochondrial outer membrane] -> 30.24 ADP [mitochondrion] + 30.24 H+ [mitochondrion] + 30.24 phosphate [mitochondrion] + 4.5 PMF [mitochondrion] + prot_presequence [mitochondrion] + holo_prot_P53852 [mitochondrion]. holo_prot_P53852 translocation, encoded by TOM5 [YPR133W-A] and TOM6 [YOR045W] and TOM7 [YNL070W] and TOM20 [YGR082W] and TOM22 [YNL131W] and TOM40 [YMR203W] and TOM70 [YNL121C] and TIM17 [YJL143W] and TIM21 [YGR033C] and TIM23 [YNR017W] and TIM50 [YPL063W] and TIM44 [YIL022W] and PAM16 [YJL104W] and PAM18 [YLR008C] and SSC1 [YJR045C] and MGE1 [YOR232W] and MAS1 [YLR163C] and MAS2 [YHR024C] and ICP55 [YER078C] and CRS1 [YNL247W].
- 12.68 ATP [mitochondrion] + 12.68 H2O [mitochondrion] + 4.5 PMF [mitochondrial intermembrane space] + holo_prot_P54857 [cytoplasm] + 0.0047081 holo_prot_P10507 [mitochondrion] + 0.0047081 holo_prot_P11914 [mitochondrion] + 0.0119136 holo_prot_P0CS90 [mitochondrion] + 0.0238272 holo_prot_P38523 [mitochondrion] + 0.0119136 holo_prot_P42949 [mitochondrion] + 0.0119136 holo_prot_Q01852 [mitochondrion] + 0.0119136 holo_prot_Q07914 [mitochondrion] + 0.0119136 holo_prot_P32897 [mitochondrial membrane] + 0.0119136 holo_prot_P39515 [mitochondrial membrane] + 0.0119136 holo_prot_P53220 [mitochondrial membrane] + 0.0119136 holo_prot_Q02776 [mitochondrial membrane] + 0.00497222 holo_prot_P07213 [mitochondrial outer membrane] + 0.00994444 holo_prot_P23644 [mitochondrial outer membrane] + 0.00994444 holo_prot_P33448 [mitochondrial outer membrane] + 0.00497222 holo_prot_P35180 [mitochondrial outer membrane] + 0.00994444 holo_prot_P49334 [mitochondrial outer membrane] + 0.00994444 holo_prot_P53507 [mitochondrial outer membrane] + 0.00994444 holo_prot_P80967 [mitochondrial outer membrane] -> 12.68 ADP [mitochondrion] + 12.68 H+ [mitochondrion] + 12.68 phosphate [mitochondrion] + 4.5 PMF [mitochondrion] + prot_presequence [mitochondrion] + holo_prot_P54857 [mitochondrion]. holo_prot_P54857 translocation, encoded by TOM5 [YPR133W-A] and TOM6 [YOR045W] and TOM7 [YNL070W] and TOM20 [YGR082W] and TOM22 [YNL131W] and TOM40 [YMR203W] and TOM70 [YNL121C] and TIM17 [YJL143W] and TIM21 [YGR033C] and TIM23 [YNR017W] and TIM50 [YPL063W] and TIM44 [YIL022W] and PAM16 [YJL104W] and PAM18 [YLR008C] and SSC1 [YJR045C] and MGE1 [YOR232W] and MAS1 [YLR163C] and MAS2 [YHR024C] and TGL2 [YDR058C].
- 1.8 PMF [mitochondrial intermembrane space] + holo_prot_P81449 [cytoplasm] + 0.0047081 holo_prot_P10507 [mitochondrion] + 0.0047081 holo_prot_P11914 [mitochondrion] + 0.0119136 holo_prot_P32897 [mitochondrial membrane] + 0.0119136 holo_prot_P39515 [mitochondrial membrane] + 0.0119136 holo_prot_P53220 [mitochondrial membrane] + 0.0119136 holo_prot_Q02776 [mitochondrial membrane] + 0.00497222 holo_prot_P07213 [mitochondrial outer membrane] + 0.00994444 holo_prot_P23644 [mitochondrial outer membrane] + 0.00994444 holo_prot_P33448 [mitochondrial outer membrane] + 0.00497222 holo_prot_P35180 [mitochondrial outer membrane] + 0.00994444 holo_prot_P49334 [mitochondrial outer membrane] + 0.00994444 holo_prot_P53507 [mitochondrial outer membrane] + 0.00994444 holo_prot_P80967 [mitochondrial outer membrane] -> 1.8 PMF [mitochondrion] + prot_presequence [mitochondrion] + holo_prot_P81449 [mitochondrial membrane]. holo_prot_P81449 translocation, encoded by TOM5 [YPR133W-A] and TOM6 [YOR045W] and TOM7 [YNL070W] and TOM20 [YGR082W] and TOM22 [YNL131W] and TOM40 [YMR203W] and TOM70 [YNL121C] and TIM17 [YJL143W] and TIM21 [YGR033C] and TIM23 [YNR017W] and TIM50 [YPL063W] and MAS1 [YLR163C] and MAS2 [YHR024C] and TIM11 [YDR322C-A].
- 24.48 ATP [mitochondrion] + 24.48 H2O [mitochondrion] + 0.9 PMF [mitochondrial intermembrane space] + holo_prot_Q00711 [cytoplasm] + 0.0047081 holo_prot_P10507 [mitochondrion] + 0.0047081 holo_prot_P11914 [mitochondrion] + 0.0047081 holo_prot_P35999 [mitochondrion] + 0.0119136 holo_prot_P0CS90 [mitochondrion] + 0.0238272 holo_prot_P38523 [mitochondrion] + 0.0119136 holo_prot_P42949 [mitochondrion] + 0.0119136 holo_prot_Q01852 [mitochondrion] + 0.0119136 holo_prot_Q07914 [mitochondrion] + 0.0119136 holo_prot_P32897 [mitochondrial membrane] + 0.0119136 holo_prot_P39515 [mitochondrial membrane] + 0.0119136 holo_prot_P53220 [mitochondrial membrane] + 0.0119136 holo_prot_Q02776 [mitochondrial membrane] + 0.00497222 holo_prot_P07213 [mitochondrial outer membrane] + 0.00994444 holo_prot_P23644 [mitochondrial outer membrane] + 0.00994444 holo_prot_P33448 [mitochondrial outer membrane] + 0.00497222 holo_prot_P35180 [mitochondrial outer membrane] + 0.00994444 holo_prot_P49334 [mitochondrial outer membrane] + 0.00994444 holo_prot_P53507 [mitochondrial outer membrane] + 0.00994444 holo_prot_P80967 [mitochondrial outer membrane] -> 24.48 ADP [mitochondrion] + 24.48 H+ [mitochondrion] + 24.48 phosphate [mitochondrion] + 0.9 PMF [mitochondrion] + prot_presequence [mitochondrion] + holo_prot_Q00711 [mitochondrial membrane]. holo_prot_Q00711 translocation, encoded by TOM5 [YPR133W-A] and TOM6 [YOR045W] and TOM7 [YNL070W] and TOM20 [YGR082W] and TOM22 [YNL131W] and TOM40 [YMR203W] and TOM70 [YNL121C] and TIM17 [YJL143W] and TIM21 [YGR033C] and TIM23 [YNR017W] and TIM50 [YPL063W] and TIM44 [YIL022W] and PAM16 [YJL104W] and PAM18 [YLR008C] and SSC1 [YJR045C] and MGE1 [YOR232W] and MAS1 [YLR163C] and MAS2 [YHR024C] and OCT1 [YKL134C] and SDH1 [YKL148C].
- 5.4 PMF [mitochondrial intermembrane space] + holo_prot_Q00873 [cytoplasm] + 0.0047081 holo_prot_P10507 [mitochondrion] + 0.0047081 holo_prot_P11914 [mitochondrion] + 0.0119136 holo_prot_P32897 [mitochondrial membrane] + 0.0119136 holo_prot_P39515 [mitochondrial membrane] + 0.0119136 holo_prot_P53220 [mitochondrial membrane] + 0.0119136 holo_prot_Q02776 [mitochondrial membrane] + 0.00497222 holo_prot_P07213 [mitochondrial outer membrane] + 0.00994444 holo_prot_P23644 [mitochondrial outer membrane] + 0.00994444 holo_prot_P33448 [mitochondrial outer membrane] + 0.00497222 holo_prot_P35180 [mitochondrial outer membrane] + 0.00994444 holo_prot_P49334 [mitochondrial outer membrane] + 0.00994444 holo_prot_P53507 [mitochondrial outer membrane] + 0.00994444 holo_prot_P80967 [mitochondrial outer membrane] -> 5.4 PMF [mitochondrion] + prot_presequence [mitochondrion] + holo_prot_Q00873 [mitochondrial membrane]. holo_prot_Q00873 translocation, encoded by TOM5 [YPR133W-A] and TOM6 [YOR045W] and TOM7 [YNL070W] and TOM20 [YGR082W] and TOM22 [YNL131W] and TOM40 [YMR203W] and TOM70 [YNL121C] and TIM17 [YJL143W] and TIM21 [YGR033C] and TIM23 [YNR017W] and TIM50 [YPL063W] and MAS1 [YLR163C] and MAS2 [YHR024C] and CYT2 [YKL087C].
- 4.1459e-08 holo_prot_Q00873 [mitochondrial membrane] + pmet_r_4152_REV [mitochondrial intermembrane space] -> Apocytochrome c [mitochondrial intermembrane space] + ferroheme b [mitochondrial intermembrane space]. r_4152 (reversible) (No2), encoded by CYT2 [YKL087C].
- 32.24 ATP [mitochondrion] + 32.24 H2O [mitochondrion] + 4.5 PMF [mitochondrial intermembrane space] + holo_prot_Q01217 [cytoplasm] + 0.0047081 holo_prot_P10507 [mitochondrion] + 0.0047081 holo_prot_P11914 [mitochondrion] + 0.0119136 holo_prot_P0CS90 [mitochondrion] + 0.0238272 holo_prot_P38523 [mitochondrion] + 0.0119136 holo_prot_P42949 [mitochondrion] + 0.0119136 holo_prot_Q01852 [mitochondrion] + 0.0119136 holo_prot_Q07914 [mitochondrion] + 0.0119136 holo_prot_P32897 [mitochondrial membrane] + 0.0119136 holo_prot_P39515 [mitochondrial membrane] + 0.0119136 holo_prot_P53220 [mitochondrial membrane] + 0.0119136 holo_prot_Q02776 [mitochondrial membrane] + 0.00497222 holo_prot_P07213 [mitochondrial outer membrane] + 0.00994444 holo_prot_P23644 [mitochondrial outer membrane] + 0.00994444 holo_prot_P33448 [mitochondrial outer membrane] + 0.00497222 holo_prot_P35180 [mitochondrial outer membrane] + 0.00994444 holo_prot_P49334 [mitochondrial outer membrane] + 0.00994444 holo_prot_P53507 [mitochondrial outer membrane] + 0.00994444 holo_prot_P80967 [mitochondrial outer membrane] -> 32.24 ADP [mitochondrion] + 32.24 H+ [mitochondrion] + 32.24 phosphate [mitochondrion] + 4.5 PMF [mitochondrion] + prot_presequence [mitochondrion] + holo_prot_Q01217 [mitochondrion]. holo_prot_Q01217 translocation, encoded by TOM5 [YPR133W-A] and TOM6 [YOR045W] and TOM7 [YNL070W] and TOM20 [YGR082W] and TOM22 [YNL131W] and TOM40 [YMR203W] and TOM70 [YNL121C] and TIM17 [YJL143W] and TIM21 [YGR033C] and TIM23 [YNR017W] and TIM50 [YPL063W] and TIM44 [YIL022W] and PAM16 [YJL104W] and PAM18 [YLR008C] and SSC1 [YJR045C] and MGE1 [YOR232W] and MAS1 [YLR163C] and MAS2 [YHR024C] and ARG56 [YER069W].
- 17.48 ATP [mitochondrion] + 17.48 H2O [mitochondrion] + 9.9 PMF [mitochondrial intermembrane space] + holo_prot_Q01802 [cytoplasm] + 0.0047081 holo_prot_P10507 [mitochondrion] + 0.0047081 holo_prot_P11914 [mitochondrion] + 0.0119136 holo_prot_P0CS90 [mitochondrion] + 0.0238272 holo_prot_P38523 [mitochondrion] + 0.0119136 holo_prot_P42949 [mitochondrion] + 0.0119136 holo_prot_Q01852 [mitochondrion] + 0.0119136 holo_prot_Q07914 [mitochondrion] + 0.0119136 holo_prot_P32897 [mitochondrial membrane] + 0.0119136 holo_prot_P39515 [mitochondrial membrane] + 0.0119136 holo_prot_P53220 [mitochondrial membrane] + 0.0119136 holo_prot_Q02776 [mitochondrial membrane] + 0.00497222 holo_prot_P07213 [mitochondrial outer membrane] + 0.00994444 holo_prot_P23644 [mitochondrial outer membrane] + 0.00994444 holo_prot_P33448 [mitochondrial outer membrane] + 0.00497222 holo_prot_P35180 [mitochondrial outer membrane] + 0.00994444 holo_prot_P49334 [mitochondrial outer membrane] + 0.00994444 holo_prot_P53507 [mitochondrial outer membrane] + 0.00994444 holo_prot_P80967 [mitochondrial outer membrane] -> 17.48 ADP [mitochondrion] + 17.48 H+ [mitochondrion] + 17.48 phosphate [mitochondrion] + 9.9 PMF [mitochondrion] + prot_presequence [mitochondrion] + holo_prot_Q01802 [mitochondrion]. holo_prot_Q01802 translocation, encoded by TOM5 [YPR133W-A] and TOM6 [YOR045W] and TOM7 [YNL070W] and TOM20 [YGR082W] and TOM22 [YNL131W] and TOM40 [YMR203W] and TOM70 [YNL121C] and TIM17 [YJL143W] and TIM21 [YGR033C] and TIM23 [YNR017W] and TIM50 [YPL063W] and TIM44 [YIL022W] and PAM16 [YJL104W] and PAM18 [YLR008C] and SSC1 [YJR045C] and MGE1 [YOR232W] and MAS1 [YLR163C] and MAS2 [YHR024C] and AAT1 [YKL106W].
- 5.52 ATP [mitochondrion] + 5.52 H2O [mitochondrion] + 5.4 PMF [mitochondrial intermembrane space] + holo_prot_Q02784 [cytoplasm] + 0.0047081 holo_prot_P40051 [mitochondrion] + 0.0047081 holo_prot_P10507 [mitochondrion] + 0.0047081 holo_prot_P11914 [mitochondrion] + 0.0119136 holo_prot_P0CS90 [mitochondrion] + 0.0238272 holo_prot_P38523 [mitochondrion] + 0.0119136 holo_prot_P42949 [mitochondrion] + 0.0119136 holo_prot_Q01852 [mitochondrion] + 0.0119136 holo_prot_Q07914 [mitochondrion] + 0.0119136 holo_prot_P32897 [mitochondrial membrane] + 0.0119136 holo_prot_P39515 [mitochondrial membrane] + 0.0119136 holo_prot_P53220 [mitochondrial membrane] + 0.0119136 holo_prot_Q02776 [mitochondrial membrane] + 0.00497222 holo_prot_P07213 [mitochondrial outer membrane] + 0.00994444 holo_prot_P23644 [mitochondrial outer membrane] + 0.00994444 holo_prot_P33448 [mitochondrial outer membrane] + 0.00497222 holo_prot_P35180 [mitochondrial outer membrane] + 0.00994444 holo_prot_P49334 [mitochondrial outer membrane] + 0.00994444 holo_prot_P53507 [mitochondrial outer membrane] + 0.00994444 holo_prot_P80967 [mitochondrial outer membrane] -> 5.52 ADP [mitochondrion] + 5.52 H+ [mitochondrion] + 5.52 phosphate [mitochondrion] + 5.4 PMF [mitochondrion] + prot_presequence [mitochondrion] + holo_prot_Q02784 [mitochondrion]. holo_prot_Q02784 translocation, encoded by TOM5 [YPR133W-A] and TOM6 [YOR045W] and TOM7 [YNL070W] and TOM20 [YGR082W] and TOM22 [YNL131W] and TOM40 [YMR203W] and TOM70 [YNL121C] and TIM17 [YJL143W] and TIM21 [YGR033C] and TIM23 [YNR017W] and TIM50 [YPL063W] and TIM44 [YIL022W] and PAM16 [YJL104W] and PAM18 [YLR008C] and SSC1 [YJR045C] and MGE1 [YOR232W] and MAS1 [YLR163C] and MAS2 [YHR024C] and ICP55 [YER078C] and GRX5 [YPL059W].
- 0.84 ATP [mitochondrion] + 0.84 H2O [mitochondrion] + 3.6 PMF [mitochondrial intermembrane space] + holo_prot_Q08749 [cytoplasm] + 0.0047081 holo_prot_P10507 [mitochondrion] + 0.0047081 holo_prot_P11914 [mitochondrion] + 0.00994444 holo_prot_P39952 [mitochondrial membrane] + 0.0119136 holo_prot_P32897 [mitochondrial membrane] + 0.0119136 holo_prot_P39515 [mitochondrial membrane] + 0.0119136 holo_prot_P53220 [mitochondrial membrane] + 0.0119136 holo_prot_Q02776 [mitochondrial membrane] + 0.00497222 holo_prot_P07213 [mitochondrial outer membrane] + 0.00994444 holo_prot_P23644 [mitochondrial outer membrane] + 0.00994444 holo_prot_P33448 [mitochondrial outer membrane] + 0.00497222 holo_prot_P35180 [mitochondrial outer membrane] + 0.00994444 holo_prot_P49334 [mitochondrial outer membrane] + 0.00994444 holo_prot_P53507 [mitochondrial outer membrane] + 0.00994444 holo_prot_P80967 [mitochondrial outer membrane] -> 0.84 ADP [mitochondrion] + 0.84 H+ [mitochondrion] + 0.84 phosphate [mitochondrion] + 3.6 PMF [mitochondrion] + prot_presequence [mitochondrion] + holo_prot_Q08749 [mitochondrial membrane]. holo_prot_Q08749 translocation, encoded by TOM5 [YPR133W-A] and TOM6 [YOR045W] and TOM7 [YNL070W] and TOM20 [YGR082W] and TOM22 [YNL131W] and TOM40 [YMR203W] and TOM70 [YNL121C] and TIM17 [YJL143W] and TIM21 [YGR033C] and TIM23 [YNR017W] and TIM50 [YPL063W] and TIM44 [YIL022W] and PAM16 [YJL104W] and PAM18 [YLR008C] and SSC1 [YJR045C] and MGE1 [YOR232W] and OXA1 [YER154W] and MAS1 [YLR163C] and MAS2 [YHR024C] and TIM18 [YOR297C].
- H+ [cytoplasm] + pyruvate [cytoplasm] -> H+ [extracellular] + pyruvate [extracellular]. pyruvate transport (reversible), encoded by JEN1 [YKL217W].
- H+ [extracellular] + pyruvate [extracellular] -> H+ [cytoplasm] + pyruvate [cytoplasm]. pyruvate transport, encoded by JEN1 [YKL217W].
- 2 pyruvate + 0.010064 holo_prot_P40011 -> 4-hydroxy-4-methyl-2-oxoglutarate in the cytoplasm. 4-hydroxy-4-methyl-2-oxoglutarate pyruvate-lyase (pyruvate-forming) (reversible) (No1), encoded by YER010C.
- 4-hydroxy-4-methyl-2-oxoglutarate + 0.010064 holo_prot_P40011 -> 2 pyruvate in the cytoplasm. 4-hydroxy-4-methyl-2-oxoglutarate pyruvate-lyase (pyruvate-forming) (No1), encoded by YER010C.
- L-glutamate + pyruvate + 3.215e-05 holo_prot_P52892 -> 2-oxoglutarate + L-alanine in the cytoplasm. L-Alanine:2-oxoglutarate aminotransferase (reversible) (No1), encoded by ALT2 [YDR111C].
- ammonium + pyruvate + 1.634e-05 holo_prot_P53095 -> D-Serine in the cytoplasm. D-serine ammonia-lyase (reversible) (No1), encoded by DSD1 [YGL196W].
- phosphate + D-Serine -> H2O + O-phosphonatooxy-D-serine(2-) in the cytoplasm. D-O-Phosphoserine phosphohydrolase (reversible) (EC 3.1.3.3), no gene assigned.
- H2O + O-phosphonatooxy-D-serine(2-) -> phosphate + D-Serine in the cytoplasm. D-O-Phosphoserine phosphohydrolase (EC 3.1.3.3), no gene assigned.
- D-Serine + 1.634e-05 holo_prot_P53095 -> ammonium + pyruvate in the cytoplasm. D-serine ammonia-lyase (No1), encoded by DSD1 [YGL196W].
- H+ [cytoplasm] + O-phosphonatooxy-D-serine(2-) [cytoplasm] -> H+ [extracellular] + O-phosphonatooxy-D-serine(2-) [extracellular]. D-O-Phosphoserine transport in/out via proton symport (reversible), no gene assigned.
- H+ [extracellular] + O-phosphonatooxy-D-serine(2-) [extracellular] -> H+ [cytoplasm] + O-phosphonatooxy-D-serine(2-) [cytoplasm]. D-O-Phosphoserine transport in/out via proton symport, no gene assigned.
- H+ [cytoplasm] + Mg(2+) [cytoplasm] -> H+ [extracellular] + Mg(2+) [extracellular]. Mg(2+) transport (reversible), encoded by HIP1 [YGR191W] or ALR1 [YOL130W].
- H+ [extracellular] + Mg(2+) [extracellular] -> H+ [cytoplasm] + Mg(2+) [cytoplasm]. Mg(2+) transport, encoded by HIP1 [YGR191W] or ALR1 [YOL130W].
- L-glutamate [cytoplasm] + H+ [mitochondrial intermembrane space] + 0.1 PMF [mitochondrial intermembrane space] -> pmet_r_1194 [cytoplasm]. L-glutamate transport (arm), encoded by AGC1 [YPR021C] or YMC2 [YBR104W].
- H+ + 3 H2O + L-glutamate + phosphate + pyridoxal 5'-phosphate -> pmet_r_4212_REV in the cytoplasm. D-ribulose 5-phosphate,D-glyceraldehyde 3-phosphate pyridoxal 5-phosphate-lyase (reversible) (arm), encoded by SNZ3 [YFL059W] or SNZ2 [YNL333W].
- 0.0021872 holo_prot_P43545 + pmet_r_4212_REV -> D-ribulose 5-phosphate + glyceraldehyde 3-phosphate + L-glutamine in the cytoplasm. D-ribulose 5-phosphate,D-glyceraldehyde 3-phosphate pyridoxal 5-phosphate-lyase (reversible) (No1), encoded by SNZ3 [YFL059W].
- D-ribulose 5-phosphate + glyceraldehyde 3-phosphate + L-glutamine -> pmet_r_4212 in the cytoplasm. D-ribulose 5-phosphate,D-glyceraldehyde 3-phosphate pyridoxal 5-phosphate-lyase (arm), encoded by SNZ3 [YFL059W] or SNZ2 [YNL333W].
- 0.0021872 holo_prot_P43545 + pmet_r_4212 -> H+ + 3 H2O + L-glutamate + phosphate + pyridoxal 5'-phosphate in the cytoplasm. D-ribulose 5-phosphate,D-glyceraldehyde 3-phosphate pyridoxal 5-phosphate-lyase (No1), encoded by SNZ3 [YFL059W].
- 0.0021872 holo_prot_P53824 + pmet_r_4212 -> H+ + 3 H2O + L-glutamate + phosphate + pyridoxal 5'-phosphate in the cytoplasm. D-ribulose 5-phosphate,D-glyceraldehyde 3-phosphate pyridoxal 5-phosphate-lyase (No2), encoded by SNZ2 [YNL333W].
- H+ [vacuole] + L-glutamine [cytoplasm] -> H+ [cytoplasm] + L-glutamine [vacuole]. L-glutamine transport, encoded by AVT1 [YJR001W].
- L-glutamine [cytoplasm] -> L-glutamine [nucleus]. L-glutamine transport, no gene assigned.
- L-glutamine [nucleus] -> L-glutamine [cytoplasm]. L-glutamine transport (reversible), no gene assigned.
- L-glutamine [cytoplasm] -> L-glutamine [mitochondrion]. L-glutamine transport, no gene assigned.
- L-glutamine [mitochondrion] -> L-glutamine [cytoplasm]. L-glutamine transport (reversible), no gene assigned.
- H+ [cytoplasm] + L-glutamine [cytoplasm] -> H+ [extracellular] + L-glutamine [extracellular]. L-glutamine transport (reversible), encoded by AGP1 [YCL025C] or GNP1 [YDR508C] or GAP1 [YKR039W] or DIP5 [YPL265W].
- H+ [extracellular] + L-glutamine [extracellular] -> H+ [cytoplasm] + L-glutamine [cytoplasm]. L-glutamine transport, encoded by AGP1 [YCL025C] or GNP1 [YDR508C] or GAP1 [YKR039W] or DIP5 [YPL265W].
- H2O + L-glutamine -> pmet_r_0475 in the cytoplasm. glutaminase (arm), encoded by SNO3 [YFL060C] or SNO2 [YNL334C].
- 4.4452e-08 holo_prot_P43544 + pmet_r_0475 -> ammonium + L-glutamate in the cytoplasm. glutaminase (No1), encoded by SNO3 [YFL060C].
- 4.4452e-08 holo_prot_P53823 + pmet_r_0475 -> ammonium + L-glutamate in the cytoplasm. glutaminase (No2), encoded by SNO2 [YNL334C].
- 0.0021872 holo_prot_P53824 + pmet_r_4212_REV -> D-ribulose 5-phosphate + glyceraldehyde 3-phosphate + L-glutamine in the cytoplasm. D-ribulose 5-phosphate,D-glyceraldehyde 3-phosphate pyridoxal 5-phosphate-lyase (reversible) (No2), encoded by SNZ2 [YNL333W].
- 4.4452e-08 holo_prot_P53823 + pmet_r_4211 -> H+ + 3 H2O + L-glutamate + phosphate + pyridoxal 5'-phosphate in the cytoplasm. D-ribose 5-phosphate,D-glyceraldehyde 3-phosphate pyridoxal 5-phosphate-lyase (glutamine-hydrolyzing) (No2), encoded by SNO2 [YNL334C].
- 4.4452e-08 holo_prot_P53823 + pmet_r_4211_REV -> glyceraldehyde 3-phosphate + L-glutamine + aldehydo-D-ribose 5-phosphate in the cytoplasm. D-ribose 5-phosphate,D-glyceraldehyde 3-phosphate pyridoxal 5-phosphate-lyase (glutamine-hydrolyzing) (reversible) (No2), encoded by SNO2 [YNL334C].
- H+ + NADPH + pyridoxal + 2.3641e-06 holo_prot_Q06494 -> NADP(+) + pyridoxine in the cytoplasm. Pyridoxine:NADP+ 4-oxidoreductase (reversible) (No1), encoded by YPR127W.
- H+ [cytoplasm] + pyridoxine [cytoplasm] -> H+ [extracellular] + pyridoxine [extracellular]. pyridoxine symport (reversible), encoded by TPN1 [YGL186C].
- H+ [extracellular] + pyridoxine [extracellular] -> H+ [cytoplasm] + pyridoxine [cytoplasm]. pyridoxine symport, encoded by TPN1 [YGL186C].
- xylitol [cytoplasm] -> xylitol [extracellular]. xylitol transport (reversible), encoded by HXT15 [YDL245C] or FPS1 [YLL043W].
- xylitol [extracellular] -> xylitol [cytoplasm]. xylitol transport, encoded by HXT15 [YDL245C] or FPS1 [YLL043W].
- glycolaldehyde [cytoplasm] -> glycolaldehyde [mitochondrion]. glycoaldehyde transport, no gene assigned.
- glycolaldehyde [mitochondrion] -> glycolaldehyde [cytoplasm]. glycoaldehyde transport (reversible), no gene assigned.
- glycolaldehyde [cytoplasm] -> glycolaldehyde [extracellular]. glycoaldehyde transport (reversible), no gene assigned.
- glycolaldehyde [extracellular] -> glycolaldehyde [cytoplasm]. glycoaldehyde transport, no gene assigned.
- 2.2957e-06 holo_prot_Q04533 + pmet_r_4274 -> 2-oxobutanoate + ammonium + H+ + succinate in the cytoplasm. O-Succinyl-L-homoserine succinate-lyase (deaminating; 2-oxobutanoate-forming) (No2), encoded by YML082W.
- 2.2957e-06 holo_prot_Q04533 + pmet_r_4274_REV -> H2O + O-succinyl-L-homoserine in the cytoplasm. O-Succinyl-L-homoserine succinate-lyase (deaminating; 2-oxobutanoate-forming) (reversible) (No2), encoded by YML082W.
- glyoxylate + oxaloacetate -> 3-oxalomalate(3-) in the cytoplasm. 3-oxalomalate glyoxylate-lyase (oxaloacetate-forming) (reversible) (EC 4.1.3.13), no gene assigned.
- 3-oxalomalate(3-) -> glyoxylate + oxaloacetate in the cytoplasm. 3-oxalomalate glyoxylate-lyase (oxaloacetate-forming) (EC 4.1.3.13), no gene assigned.
- glyoxylate + 3 H+ + propionyl-CoA -> 2-hydroxyglutarate in the cytoplasm. seed:rxn00681 (reversible), no gene assigned.
- glyoxylate + H+ + NADH + 2.1368e-05 holo_prot_P53839 -> NAD + glycolate in the cytoplasm. Glycolate:NAD+ oxidoreductase (reversible) (No1), encoded by GOR1 [YNL274C].
- NAD + glycolate + 2.1368e-05 holo_prot_P53839 -> glyoxylate + H+ + NADH in the cytoplasm. Glycolate:NAD+ oxidoreductase (No1), encoded by GOR1 [YNL274C].
- oxaloacetate [cytoplasm] -> oxaloacetate [extracellular]. oxaloacetate transport, no gene assigned.
- oxaloacetate [extracellular] -> oxaloacetate [cytoplasm]. oxaloacetate transport (reversible), no gene assigned.
- H+ + oxaloacetate + 3.7037e-08 holo_prot_P40011 -> CO2 + pyruvate in the cytoplasm. oxaloacetate carboxy-lyase (pyruvate-forming) (No1), encoded by YER010C.
- ammonium + oxaloacetate + 1.1871e-05 holo_prot_P36007 -> Threo-3-hydroxy-L-aspartate in the cytoplasm. threo-3-hydroxy-L-aspartate ammonia-lyase (reversible) (No1), encoded by SRY1 [YKL218C].
- Threo-3-hydroxy-L-aspartate + 1.1871e-05 holo_prot_P36007 -> ammonium + oxaloacetate in the cytoplasm. threo-3-hydroxy-L-aspartate ammonia-lyase (No1), encoded by SRY1 [YKL218C].
- H+ [cytoplasm] + 3-oxalomalate(3-) [cytoplasm] -> H+ [extracellular] + 3-oxalomalate(3-) [extracellular]. 3-Oxalomalate transport via proton symport (reversible), no gene assigned.
- H+ [extracellular] + 3-oxalomalate(3-) [extracellular] -> H+ [cytoplasm] + 3-oxalomalate(3-) [cytoplasm]. 3-Oxalomalate transport via proton symport, no gene assigned.
- ATP [cytoplasm] + H2O [cytoplasm] + propionyl-CoA [cytoplasm] -> ADP [mitochondrion] + H+ [mitochondrion] + phosphate [mitochondrion] + propionyl-CoA [mitochondrion]. propionyl-CoA transport, no gene assigned.
- H+ [cytoplasm] + 2-aminobutanoate [cytoplasm] -> H+ [extracellular] + 2-aminobutanoate [extracellular]. 2-aminobutyrate transport (reversible), no gene assigned.
- H+ [extracellular] + 2-aminobutanoate [extracellular] -> H+ [cytoplasm] + 2-aminobutanoate [cytoplasm]. 2-aminobutyrate transport, no gene assigned.
- CoA + NAD + 3-oxopropanoate -> acetyl-CoA + CO2 + NADH in the cytoplasm. 3-Oxopropanoate:NAD+ oxidoreductase (decarboxylating, CoA-acetylating) (EC 1.2.1.-, 1.2.1.18, 1.2.1.27), no gene assigned.
- H+ + 3-oxopropanoate -> acetaldehyde + CO2 in the cytoplasm. 3-oxopropanoate carboxy-lyase (EC 4.1.1.-, 4.2.1.155), no gene assigned.
- S-adenosyl-L-methionine + [cytochrome c]-L-lysine + 1.4686 holo_prot_P38818 -> H+ + S-adenosyl-L-homocysteine + [cytochrome c]-N6-methyl-L-lysine in the cytoplasm. Cytochrome c lysine N-methyltransferase 1 (EC 2.1.1.59) (No1), encoded by CTM1 [YHR109W].
- S-adenosyl-L-methionine + Protein C-terminal S-farnesyl-L-cysteine + 0.00022222 holo_prot_P32584 -> S-adenosyl-L-homocysteine + Protein C-terminal S-farnesyl-L-cysteine methyl ester in the cytoplasm. S-Adenosyl-L-methionine:protein-C-terminal-S-farnesyl-L-cysteine O-methyltransferase (No1), encoded by STE14 [YDR410C].
- S-adenosyl-L-methionine + carnosine + 0.0035613 holo_prot_P53934 -> H+ + S-adenosyl-L-homocysteine + anserine in the cytoplasm. S-adenosyl-L-methionine:carnosine N-methyltransferase (No1), encoded by YNL092W.
- S-adenosyl-L-methionine + L-lysine-[histone] -> pmet_r_4193 in the nucleus. S-Adenosyl-L-methionine:histone-L-lysine N6-methyltransferase (arm), encoded by SET1 [YHR119W] or DOT1 [YDR440W] or SET2 [YJL168C].
- 0.0073099 holo_prot_P38827 [cytoplasm] + pmet_r_4193 [nucleus] -> H+ [nucleus] + S-adenosyl-L-homocysteine [nucleus] + N6-methyl-L-lysine-[histone] [nucleus]. S-Adenosyl-L-methionine:histone-L-lysine N6-methyltransferase (No1), encoded by SET1 [YHR119W].
- H+ + S-adenosyl-L-homocysteine + N6-methyl-L-lysine-[histone] -> pmet_r_4193_REV in the nucleus. S-Adenosyl-L-methionine:histone-L-lysine N6-methyltransferase (reversible) (arm), encoded by SET1 [YHR119W] or DOT1 [YDR440W] or SET2 [YJL168C].
- 0.0073099 holo_prot_P38827 [cytoplasm] + pmet_r_4193_REV [nucleus] -> S-adenosyl-L-methionine [nucleus] + L-lysine-[histone] [nucleus]. S-Adenosyl-L-methionine:histone-L-lysine N6-methyltransferase (reversible) (No1), encoded by SET1 [YHR119W].
- 0.0073099 holo_prot_Q04089 [cytoplasm] + pmet_r_4193_REV [nucleus] -> S-adenosyl-L-methionine [nucleus] + L-lysine-[histone] [nucleus]. S-Adenosyl-L-methionine:histone-L-lysine N6-methyltransferase (reversible) (No2), encoded by DOT1 [YDR440W].
- 0.0073099 holo_prot_P46995 [cytoplasm] + pmet_r_4193_REV [nucleus] -> S-adenosyl-L-methionine [nucleus] + L-lysine-[histone] [nucleus]. S-Adenosyl-L-methionine:histone-L-lysine N6-methyltransferase (reversible) (No3), encoded by SET2 [YJL168C].